Organism: Elaeis guineensis
Source: MapMan bin assignment (PLAZA 5.0)

Biosynthesis (22):
p5.00_sc00009_p0077, p5.00_sc00012_p0020, p5.00_sc00019_p0197, p5.00_sc00026_p0024, p5.00_sc00035_p0082, p5.00_sc00035_p0083, p5.00_sc00035_p0086, p5.00_sc00035_p0089, p5.00_sc00035_p0090, p5.00_sc00036_p0007, p5.00_sc00047_p0050, p5.00_sc00050_p0161, p5.00_sc00054_p0131, p5.00_sc00075_p0020, p5.00_sc00077_p0093, p5.00_sc00096_p0013, p5.00_sc00106_p0005, p5.00_sc00119_p0016, p5.00_sc00134_p0017, p5.00_sc00149_p0013, p5.00_sc00224_p0001, p5.00_sc00508_p0020

Modification and degradation (17):
p5.00_sc00001_p0163, p5.00_sc00001_p0331, p5.00_sc00003_p0329, p5.00_sc00007_p0116, p5.00_sc00008_p0293, p5.00_sc00018_p0082, p5.00_sc00018_p0084, p5.00_sc00055_p0042, p5.00_sc00059_p0069, p5.00_sc00101_p0046, p5.00_sc00126_p0051, p5.00_sc00148_p0050, p5.00_sc00148_p0051, p5.00_sc00167_p0036, p5.00_sc00198_p0002, p5.00_sc27078_p0001, p5.00_sc38030_p0001

MapMan bin: Cell wall organisation > hemicellulose > heteromannan
Identifier: 21.2.3
Parent bin: Cell wall organisation > hemicellulose
Child terms with annotated genes: Cell wall organisation > hemicellulose > heteromannan > biosynthesis (22); Cell wall organisation > hemicellulose > heteromannan > modification and degradation (17)
